Vesicle trafficking > ER export trafficking > Coat protein II (COPII) coatomer machinery > coat protein complex > scaffolding component Sec13
Sorghum bicolor, MapMan bin assignment (PLAZA 5.0)

Identifier: 22.1.1.1.1
Parent bin: Vesicle trafficking > ER export trafficking > Coat protein II (COPII) coatomer machinery > coat protein complex

Genes assigned to this bin (3):
- LOC110432901 (protein transport protein SEC13 homolog B-like)
- LOC8081004 (protein transport protein SEC13 homolog B)
- LOC8081406 (protein transport protein SEC13 homolog B)
